One subsystem of EMBL GEMs Mycobacterium mageritense DSM 44476 CIP 104973, a genome-scale metabolic model of Mycobacterium mageritense DSM 44476 CIP 104973: 3 reactions and 3 genes.
The model file names no subsystems; reactions are grouped by the subsystem or pathway that their identifiers have in BiGG, VMH, KEGG or MetaCyc, so a group may be only a fragment of its pathway.

reaction | equation | compartment | EC | gene rule | PMID
FMN reductase  NADPH dependent | FMN + H+ + NADPH → NADP+ + Flavin mononucleotide reduced | cytosol | - | WP_036441065.1 | -
Menauinol oxidase  72 protons | 4 H+ [cytosol] + 0.5 O2 [cytosol] + Menaquinol 7 [cytosol] → H2O [cytosol] + 4 H+ [extracellular space] + Menaquinone 7 [cytosol] | several | - | - | -
NADH dehydrogenase  Menaquinone 7  no proton | H+ + NADH + Menaquinone 7 → NAD+ + Menaquinol 7 | cytosol | - | WP_036440283.1 or WP_051578464.1 | -

Subsystem: Membrane bioenergetics